# Protein modification > phosphorylation > AGC protein kinase superfamily > protein kinase (AGC-VIII)

Organism: Gossypium hirsutum
Source: MapMan bin assignment (PLAZA 5.0)

Genes assigned to this bin (55):
- Gohir.D12G012400
- Gohir.A05G099800
- Gohir.A05G018300
- Gohir.A12G012000
- Gohir.D11G340800
- Gohir.A13G127300
- Gohir.D06G218200
- Gohir.D07G129600
- Gohir.D05G329700
- Gohir.D09G029300
- Gohir.A06G203500
- Gohir.D05G384800
- Gohir.A09G029600
- Gohir.A05G082700
- Gohir.A11G066100
- Gohir.A08G138500
- Gohir.A03G217100
- Gohir.D05G071200
- Gohir.A03G035900
- Gohir.A08G013000
- Gohir.D13G131000
- Gohir.A05G328700
- Gohir.A05G068200
- Gohir.A05G355500
- Gohir.D05G019200
- Gohir.D09G136800
- Gohir.A01G036800
- Gohir.D08G159800
- Gohir.A13G131600
- Gohir.D04G051600
- Gohir.A09G137800
- Gohir.D01G077500
- Gohir.A05G362800
- Gohir.D07G166400
- Gohir.A12G046200
- Gohir.D03G132400
- Gohir.D08G023400
- Gohir.A11G321700
- Gohir.D04G057700
- Gohir.A13G063700
- Gohir.A04G065000
- Gohir.D10G086400
- Gohir.A07G125400
- Gohir.A07G197700
- Gohir.D07G204000
- Gohir.D11G070300
- Gohir.D12G045300
- Gohir.D04G102400
- Gohir.D05G085600
- Gohir.D02G238700
- Gohir.A01G093000
- Gohir.D01G024100
- Gohir.D13G135100
- Gohir.A04G005100
- Gohir.D13G058200

Identifier: 18.4.6.5
Parent bin: Protein modification > phosphorylation > AGC protein kinase superfamily
